Pathway: Starch and sucrose metabolism - Rickettsia parkeri
KEGG pathway rpp00500
Organism: Rickettsia parkeri (Prokaryotes > Bacteria > Alphaproteobacteria > Rickettsia)
Derived from the reference map by orthology, which does not show that the pathway is active here.
Class: Metabolism > Carbohydrate metabolism

[Reactions]
* Cellobiose => D-Glucose. Cellobiose + H2O <=> 2 D-Glucose (R00306, EC 3.2.1.21). Catalysed by beta-glucosidase: MC1_06080.
* Cellodextrin => Cellobiose + D-Glucose. Cellodextrin + (n-2) H2O <=> (n-2) D-Glucose + Cellobiose (R02887, EC 3.2.1.21). Catalysed by beta-glucosidase: MC1_06080.
* beta-D-Glucoside => D-Glucose. beta-D-Glucoside + H2O <=> D-Glucose + ROH (R03527, EC 3.2.1.21). Catalysed by beta-glucosidase: MC1_06080.
